# ECM-receptor interaction - Nothobranchius furzeri (turquoise killifish)
KEGG pathway nfu04512
Organism: Nothobranchius furzeri (turquoise killifish) (Eukaryotes > Animals > Fishes > other Teleostei)
The steps and any description are KEGG's general ones. This genome's genes are matched to them by orthology.
Class: Environmental Information Processing > Signaling molecules and interaction

Interactions and regulation (reference wiring, genes placed by orthology):
* col1a1b group (col1a1b, col2a1b, col4a6, col4a5, col4a2, col4a1, col6a3, col6a4a, col6a2, col6a1, col9a1c, 107379957 [COL4A], 107384004 [COL4A], 107384005 [COL4A], 107374481 [COL6A], 107378896 [COL6A], 107390119 [COL6A]) activates the complex of itgb1a/107383442 [ITGB1] + itga1.
* lamc1 group (lamc1, lamb1b, lamb1a, lama2, lama3, lama5, lama4, lamb2l, lamb4, lamc2, lamc3) activates the complex of itgb1a/107383442 [ITGB1] + itga1.
* col1a1b group activates the complex of itga2.2 + itgb1a/107383442 [ITGB1].
* lamc1 group activates the complex of itga2.2 + itgb1a/107383442 [ITGB1].
* fn1a activates the complex of itga8 + itgb1a/107383442 [ITGB1].
* vtna/vtnb activates the complex of itga8 + itgb1a/107383442 [ITGB1].
* tnxba group (tnxba, tnca, 107383986 [TN], 107394432 [TN], 107396649 [TN]) activates the complex of itga8 + itgb1a/107383442 [ITGB1].
* The complex of npnta/107396739 [NPNT] + frem2b/frem1a/frem2a + fras1 activates the complex of itga8 + itgb1a/107383442 [ITGB1].
* vtna/vtnb activates the complex of itgav + itgb3a/itgb3b.
* fn1a activates the complex of itgav + itgb3a/itgb3b.
* vwf activates the complex of itgav + itgb3a/itgb3b.
* col1a1b group activates cd44b.
* cd44b is linked to Hyaluronic acid via Hyaluronic acid.
* fn1a activates cd44b.
* lamc1 group activates cd44b.
* col1a1b group activates sdc4.
* fn1a activates sdc4.
* chad activates the complex of itga2.2 + itgb1a/107383442 [ITGB1].
* lamc1 group activates the complex of itga3b/107390253 [ITGA3] + itgb1a/107383442 [ITGB1].
* reln activates the complex of itga3b/107390253 [ITGA3] + itgb1a/107383442 [ITGB1].
* thbs1b group (thbs1b, thbs1, thbs4b, thbs2a, thbs3a, comp, thbs4a, 107387772 [THBS2S]) activates the complex of itga3b/107390253 [ITGA3] + itgb1a/107383442 [ITGB1].
* col1a1b group activates the complex of itga3b/107390253 [ITGA3] + itgb1a/107383442 [ITGB1].
* tnxba group activates the complex of itga9 + itgb1a/107383442 [ITGB1].
* col1a1b group activates the complex of itga9 + itgb1a/107383442 [ITGB1].
* lamc1 group activates the complex of itga9 + itgb1a/107383442 [ITGB1].
* tnxba group activates the complex of itgav + itgb3a/itgb3b.
* thbs1b group activates the complex of itgav + itgb3a/itgb3b.
* vtna/vtnb activates itgb3a/itgb3b.
* fn1a activates itgb3a/itgb3b.
* vwf activates itgb3a/itgb3b.
* thbs1b group activates itgb3a/itgb3b.
* thbs1b group activates sdc4.
* tnxba group activates sdc4.
* lamc1 group activates sv2a group (sv2a, sv2, sv2ba, sv2ca, 107374829 [SV2], 107394689 [SV2], 107396201 [SV2]).
* fn1a activates the complex of itga3b/107390253 [ITGA3] + itgb1a/107383442 [ITGB1].
* fn1a activates the complex of itga4 + itgb1a/107383442 [ITGB1].
* col1a1b group activates the complex of itga10 + itgb1a/107383442 [ITGB1].
* col1a1b group activates the complex of itga11a/107396552 [ITGA11] + itgb1a/107383442 [ITGB1].
* fn1a activates the complex of itgav + itgb1a/107383442 [ITGB1].
* vtna/vtnb activates the complex of itgav + itgb5.
* fn1a activates the complex of itgb6 + itgav.
* thbs1b group activates cd36.
* vwf activates the complex of gp9 + gp1bb + 107374387 [GP1BA] + 107392676 [GP5].
* fn1a activates the complex of itga5/107385841 [ITGA5] + itgb1a/107383442 [ITGB1].
* lamc1 group activates the complex of itga6a/107379381 [ITGA6]/107384113 [ITGA6] + itgb1a/107383442 [ITGB1].
* vtna/vtnb activates the complex of itgav + itgb1a/107383442 [ITGB1].
* 107395969 [DSPP] activates the complex of itgav + itgb1a/107383442 [ITGB1].
* tnxba group activates the complex of itgb6 + itgav.
* col1a1b group activates the complex of itgb8 + itgav.
* fn1a activates the complex of itgb8 + itgav.
* lamc1 group activates the complex of itgb8 + itgav.
* 107395969 [DSPP] activates the complex of itgb6 + itgav.
* lamc1 group activates dag1/107391059 [DAG1].
* agrn activates dag1/107391059 [DAG1].
* hspg2 activates dag1/107391059 [DAG1].
* lamc1 group activates the complex of itga7 + itgb1a/107383442 [ITGB1].
* fn1a activates itga4.
* vtna/vtnb activates the complex of itgb8 + itgav.
* lamc1 group activates the complex of itgb4 + itga6a/107379381 [ITGA6]/107384113 [ITGA6].
* hmmr is linked to Hyaluronic acid via Hyaluronic acid.

Genes:
* vwf (107388831): von Willebrand factor [K03900]
* thbs4b (107374746): thrombospondin-4-B isoform X1 [K04659]
* thbs2a (107375740): thrombospondin-2 isoform X1 [K04659]
* thbs3a (107379059): thrombospondin-3a isoform X1 [K04659]
* 107387772: thrombospondin-2-like [K04659]
* comp (107392795): cartilage oligomeric matrix protein [K04659]
* thbs4a (107393914): thrombospondin-4 [K04659]
* lamc1 (107383677): laminin, gamma 1 [K05635]
* lamb1b (107387385): laminin, beta 1 [K05636]
* lamb1a (107389091): laminin, beta 1 [K05636]
* lama2 (107377827): laminin, alpha 1/2 [K05637]
* fn1a (107390187): fibronectin-like [K05717]
* itgb1a (107382649): integrin beta-1 isoform X1 [K05719]
* 107383442: integrin beta-1-like [K05719]
* col1a1b (107387680): collagen alpha-1(I) chain-like [K06236]
* col4a6 (107377018): collagen alpha-6(IV) chain-like isoform X1 [K06237]
* col4a5 (107377019): collagen alpha-5(IV) chain-like isoform X1 [K06237]
* 107379957: collagen alpha-1(IV) chain-like [K06237]
* 107384004: collagen alpha-4(IV) chain-like [K06237]
* 107384005: collagen alpha-5(IV) chain-like [K06237]
* col4a2 (107389848): collagen alpha-2(IV) chain isoform X1 [K06237]
* col4a1 (107389849): collagen alpha-1(IV) chain [K06237]
* 107374481: collagen alpha-3(VI) chain-like isoform X1 [K06238]
* col6a3 (107374542): collagen alpha-3(VI) chain isoform X1 [K06238]
* 107378896: collagen alpha-6(VI) chain-like [K06238]
* col6a4a (107379027): collagen alpha-6(VI) chain-like isoform X1 [K06238]
* col6a2 (107384274): collagen alpha-2(VI) chain isoform X1 [K06238]
* col6a1 (107384276): collagen alpha-1(VI) chain [K06238]
* 107390119: collagen alpha-2(VI) chain-like [K06238]
* lama3 (107383938): laminin, alpha 3/5 [K06240]
* lama5 (107390549): laminin, alpha 3/5 [K06240]
* lama4 (107384793): laminin, alpha 4 [K06241]
* lamb2l (107391426): laminin subunit beta-2-like isoform X1 [K06243]
* lamb4 (107389093): laminin, beta 4 [K06245]
* lamc2 (107383682): laminin, gamma 2 [K06246]
* lamc3 (107374931): laminin, gamma 3 [K06247]
* chad (107387471): chondroadherin [K06248]
* reln (107388505): reelin [K06249; EC 3.4.21.-]
* vtna (107380389): vitronectin-like [K06251]
* vtnb (107386902): vitronectin-like [K06251]
* tnxba (107372376): tenascin-like isoform X1 [K06252]
* tnca (107374860): tenascin-like isoform X1 [K06252]
* 107383986: tenascin-like [K06252]
* 107394432: tenascin-like isoform X1 [K06252]
* 107396649: tenascin-like [K06252]
* agrn (107391284): agrin [K06254]
* hspg2 (107390415): basement membrane-specific heparan sulfate proteoglycan core protein [K06255]
* cd44b (107388988): CD44 antigen [K06256]
* 107374829: synaptic vesicle glycoprotein 2C-like [K06258]
* sv2a (107379141): synaptic vesicle glycoprotein 2A [K06258]
* sv2 (107380828): synaptic vesicle glycoprotein 2B-like isoform X1 [K06258]
* sv2ba (107381978): synaptic vesicle glycoprotein 2B-like [K06258]
* sv2ca (107393896): synaptic vesicle glycoprotein 2C-like [K06258]
* 107394689: synaptic vesicle glycoprotein 2A-like [K06258]
* 107396201: synaptic vesicle glycoprotein 2B-like [K06258]
* cd36 (107386455): platelet glycoprotein 4 [K06259]
* 107392676: platelet glycoprotein V [K06260]
* 107374387: platelet glycoprotein Ib alpha chain [K06261]
* gp1bb (107394247): platelet glycoprotein Ib beta chain [K06262]
* gp9 (107391096): platelet glycoprotein IX [K06263]
* dag1 (107384839): dystroglycan 1 [K06265]
* 107391059: dystroglycan 1 [K06265]
* hmmr (107383788): hyaluronan-mediated motility receptor [K06267]
* itga1 (107374734): integrin alpha-1 [K06480]
* itga2.2 (107394288): integrin alpha-2 [K06481]
* itga3b (107388108): integrin alpha-3 [K06482]
* 107390253: integrin alpha-3-like [K06482]
* itga4 (107389696): integrin alpha-4 [K06483]
* 107385841: integrin alpha-5-like isoform X1 [K06484]
* itga5 (107390401): integrin alpha-5-like [K06484]
* 107379381: integrin alpha-6-like [K06485]
* 107384113: integrin alpha-6-like isoform X1 [K06485]
* itga6a (107390018): integrin alpha-6-like isoform X1 [K06485]
* itgav (107389602): integrin alpha-V-like [K06487]
* itgb3a (107378581): integrin beta-3-like [K06493]
* itgb3b (107387874): integrin beta-3-like [K06493]
* itgb4 (107388303): integrin beta-4 isoform X1 [K06525]
* itga7 (107385306): integrin alpha-7 [K06583]
* itga8 (107393768): integrin alpha 8 [K06584]
* itga9 (107375756): integrin alpha 9 [K06585]
* itga10 (107379587): integrin alpha 10 [K06586]
* itga11a (107381753): integrin alpha 11 [K06587]
* 107396552: integrin alpha 11 [K06587]
* itgb5 (107389558): integrin beta 5 [K06588]
* itgb6 (107381662): integrin beta-6 [K06589]
* itgb8 (107383328): integrin beta-8 [K06591]
* npnta (107375273): nephronectin [K06824]
* 107396739: nephronectin [K06824]
* col9a1c (107394977): collagen alpha-3(IX) chain-like isoform X1 [K08131]
* sdc4 (107384832): syndecan 4 [K16338]
* thbs1b (107377820): thrombospondin 1 [K16857]
* thbs1 (107392441): thrombospondin 1 [K16857]
* col2a1b (107385311): collagen alpha-1(II) chain isoform X1 [K19719]
* fras1 (107386049): extracelluar matrix protein FRAS1 [K23379]
* frem2b (107380229): FRAS1-related extracelluar matrix protein 1/2 [K23380]
* frem1a (107384744): FRAS1-related extracelluar matrix protein 1/2 [K23380]
* frem2a (107386940): FRAS1-related extracelluar matrix protein 1/2 [K23380]
* 107395969: dentin sialophosphoprotein [K23573]
